Benzoate degradation - Gordonia alkanivorans
KEGG pathway gav00362
Organism: Gordonia alkanivorans (Prokaryotes > Bacteria > Actinomycetota > Gordonia)
Derived from the reference map by orthology, which does not show that the pathway is active here.
Class: Metabolism > Xenobiotics biodegradation and metabolism

## Catechol ortho-cleavage, catechol => 3-oxoadipate (module M00568, partly present)
1) Catechol => cis,cis-Muconate. Catechol + Oxygen <=> cis,cis-Muconate (R00817, EC 1.13.11.1). Catalysed by catechol 1,2-dioxygenase: catA (C5O27_20165), catA (C5O27_07380).
2) cis,cis-Muconate <=> (S)-5-Oxo-2,5-dihydrofuran-2-acetate. Reaction R06989. No gene is listed for this step.
3) (S)-5-Oxo-2,5-dihydrofuran-2-acetate <=> 2-Oxo-2,3-dihydrofuran-5-acetate (R06990, EC 5.3.3.4). Catalysed by muconolactone D-isomerase: catC (C5O27_07385).
4) 2-Oxo-2,3-dihydrofuran-5-acetate => 3-Oxoadipate. 2-Oxo-2,3-dihydrofuran-5-acetate + H2O <=> 3-Oxoadipate (R02991, EC 3.1.1.24). Catalysed by 3-oxoadipate enol-lactonase: C5O27_11825, pcaD (C5O27_07335).

## Further reactions
- 2-Hydroxycyclohexane-1-carbonyl-CoA => 2-Oxocyclohexane-1-carbonyl-CoA. 2-Hydroxycyclohexane-1-carbonyl-CoA + NAD+ <=> 2-Oxocyclohexane-1-carbonyl-CoA + NADH + H+ (R05582, EC 1.1.1.-). Catalysed by 2-hydroxycyclohexanecarboxyl-CoA dehydrogenase: C5O27_17790.
- Cyclohexane-1-carboxylate => trans-4-Hydroxycyclohexanecarboxylate. Cyclohexane-1-carboxylate + 2 Reduced ferredoxin + Oxygen + 2 H+ <=> trans-4-Hydroxycyclohexanecarboxylate + 2 Oxidized ferredoxin + H2O (R13327, EC 1.14.15.40). Catalysed by 3-phenylpropionate/trans-cinnamate dioxygenase ferredoxin reductase component: C5O27_05405, C5O27_15995, C5O27_16305; ferredoxin, 2Fe-2S: C5O27_05410, C5O27_16005, C5O27_16315.
- 2-Hydroxy-2,4-pentadienoate => 4-Hydroxy-2-oxopentanoate. 2-Hydroxy-2,4-pentadienoate + H2O <=> 4-Hydroxy-2-oxopentanoate (R02601, EC 4.2.1.80). Catalysed by 2-keto-4-pentenoate hydratase: C5O27_00915, C5O27_10790.
- 4-Hydroxy-2-oxopentanoate => Acetaldehyde + Pyruvate. Acetaldehyde + Pyruvate <=> 4-Hydroxy-2-oxopentanoate (R00750, EC 4.1.3.39). Catalysed by 4-hydroxy 2-oxovalerate aldolase: dmpG (C5O27_00905), dmpG (C5O27_10800).
- Acetaldehyde <=> Acetyl-CoA. Acetaldehyde + CoA + NAD+ <=> Acetyl-CoA + NADH + H+ (R00228, EC 1.2.1.10). Catalysed by acetaldehyde dehydrogenase: C5O27_00910, C5O27_10795.
- 2-Hydroxymuconate <=> gamma-Oxalocrotonate (R03966, EC 5.3.2.6). Catalysed by 4-oxalocrotonate tautomerase: C5O27_17885.
- 3-Oxoadipyl-CoA => Succinyl-CoA + Acetyl-CoA. Succinyl-CoA + Acetyl-CoA <=> CoA + 3-Oxoadipyl-CoA (R00829, EC 2.3.1.16). Catalysed by acetyl-CoA acyltransferase: C5O27_20270, C5O27_16500, C5O27_08055, C5O27_08165.
- 2-Carboxy-2,5-dihydro-5-oxofuran-2-acetate <=> 2-Oxo-2,3-dihydrofuran-5-acetate. 2-Carboxy-2,5-dihydro-5-oxofuran-2-acetate <=> 2-Oxo-2,3-dihydrofuran-5-acetate + CO2 (R03470, EC 4.1.1.44). Catalysed by 4-carboxymuconolactone decarboxylase: C5O27_08690.
- 3-Hydroxypimeloyl-CoA => 3-Oxopimeloyl-CoA. 3-Hydroxypimeloyl-CoA + NAD+ <=> 3-Oxopimeloyl-CoA + NADH + H+ (R05305, EC 1.1.1.35). Catalysed by 3-hydroxyacyl-CoA dehydrogenase / enoyl-CoA hydratase / 3-hydroxybutyryl-CoA epimerase: C5O27_06100.
- 3-Oxopimeloyl-CoA => Glutaryl-CoA. 3-Oxopimeloyl-CoA + CoA <=> Glutaryl-CoA + Acetyl-CoA (R05586, EC 2.3.1.16). Catalysed by acetyl-CoA acyltransferase: C5O27_20270, C5O27_16500, C5O27_08055, C5O27_08165.
- Glutaryl-CoA => Crotonoyl-CoA. Glutaryl-CoA + Electron-transferring flavoprotein <=> Crotonoyl-CoA + Reduced electron-transferring flavoprotein + CO2 (R02488, EC 1.3.8.6). Catalysed by glutaryl-CoA dehydrogenase: C5O27_07170.
- Crotonoyl-CoA => (S)-3-Hydroxybutanoyl-CoA. (S)-3-Hydroxybutanoyl-CoA <=> Crotonoyl-CoA + H2O (R03026, EC 4.2.1.17). Catalysed by enoyl-CoA hydratase: C5O27_07320, C5O27_00920, C5O27_11145; 3-hydroxyacyl-CoA dehydrogenase / enoyl-CoA hydratase / 3-hydroxybutyryl-CoA epimerase: C5O27_06100.
- (S)-3-Hydroxybutanoyl-CoA => Acetoacetyl-CoA. (S)-3-Hydroxybutanoyl-CoA + NADP+ <=> Acetoacetyl-CoA + NADPH + H+ (R01976, EC 1.1.1.157). Catalysed by 3-hydroxybutyryl-CoA dehydrogenase: C5O27_01490, C5O27_07535.
- Acetoacetyl-CoA => Acetyl-CoA. 2 Acetyl-CoA <=> CoA + Acetoacetyl-CoA (R00238, EC 2.3.1.16, 2.3.1.9). Catalysed by acetyl-CoA C-acetyltransferase: C5O27_10805, C5O27_20245, C5O27_08055, C5O27_06095, C5O27_18245, C5O27_08165, C5O27_08195, C5O27_07125, C5O27_01845, C5O27_06375, C5O27_07330, C5O27_19755; acetyl-CoA acyltransferase: C5O27_20270, C5O27_16500, C5O27_08055, C5O27_08165.
- Benzoate => (1R,6S)-1,6-Dihydroxycyclohexa-2,4-diene-1-carboxylate. Benzoate + NADH + H+ + Oxygen <=> (1R,6S)-1,6-Dihydroxycyclohexa-2,4-diene-1-carboxylate + NAD+ (R05621, EC 1.14.12.10). Catalysed by benzoate/toluate 1,2-dioxygenase subunit alpha: benA (C5O27_07365); benzoate/toluate 1,2-dioxygenase subunit beta: benB (C5O27_07360); benzoate/toluate 1,2-dioxygenase reductase component: C5O27_07355.
- Benzoate => (1R,6S)-1,6-Dihydroxycyclohexa-2,4-diene-1-carboxylate. Benzoate + NADPH + H+ + Oxygen <=> (1R,6S)-1,6-Dihydroxycyclohexa-2,4-diene-1-carboxylate + NADP+ (R05622, EC 1.14.12.10). Catalysed by benzoate/toluate 1,2-dioxygenase subunit alpha: benA; benzoate/toluate 1,2-dioxygenase subunit beta: benB; benzoate/toluate 1,2-dioxygenase reductase component: C5O27_07355.
